Organism: Sagittula stellata E-37. Proteins placed by automatic annotation (unreviewed entries).

Sub-pathway: isopentenyl diphosphate from 1-deoxy-D-xylulose 5-phosphate
Step 1 of 6: 1-deoxy-D-xylulose-5-phosphate reductoisomerase (EC 1.1.1.267). Genes: dxr (SSE37_04525, A3K1T5)
  2-C-methyl-D-erythritol 4-phosphate + NADP(+) = 1-deoxy-D-xylulose 5-phosphate + NADPH + H(+) [RHEA:13717]
Step 3 of 6: 4-(cytidine 5'-diphospho)-2-C-methyl-D-erythritol kinase (EC 2.7.1.148). Genes: ispE (SSE37_20002, A3JXT8)
  4-CDP-2-C-methyl-D-erythritol + ATP = 4-CDP-2-C-methyl-D-erythritol 2-phosphate + ADP + H(+) [RHEA:18437]
Step 4 of 6: 2-C-methyl-D-erythritol 2,4-cyclodiphosphate synthase (EC 4.6.1.12); 2-C-methyl-D-erythritol 4-phosphate cytidylyltransferase (EC 2.7.7.60). Genes: ispDF (SSE37_06699, A3K6F5)
  4-CDP-2-C-methyl-D-erythritol 2-phosphate = 2-C-methyl-D-erythritol 2,4-cyclic diphosphate + CMP [RHEA:23864]
  2-C-methyl-D-erythritol 4-phosphate + CTP + H(+) = 4-CDP-2-C-methyl-D-erythritol + diphosphate [RHEA:13429]
Step 5 of 6: (E)-4-hydroxy-3-methylbut-2-enyl-diphosphate synthase (flavodoxin) (EC 1.17.7.3). Genes: ispG (SSE37_05305, A3K291)
  (2E)-4-hydroxy-3-methylbut-2-enyl diphosphate + oxidized [flavodoxin] + H2O + 2 H(+) = 2-C-methyl-D-erythritol 2,4-cyclic diphosphate + reduced [flavodoxin] [RHEA:43604]
Step 6 of 6: 4-hydroxy-3-methylbut-2-enyl diphosphate reductase (EC 1.17.7.4). Genes: ispH (SSE37_21037, A3JYE5)
  dimethylallyl diphosphate + 2 oxidized [2Fe-2S]-[ferredoxin] + H2O = (2E)-4-hydroxy-3-methylbut-2-enyl diphosphate + 2 reduced [2Fe-2S]-[ferredoxin] + 2 H(+) [RHEA:24825]
  isopentenyl diphosphate + 2 oxidized [2Fe-2S]-[ferredoxin] + H2O = (2E)-4-hydroxy-3-methylbut-2-enyl diphosphate + 2 reduced [2Fe-2S]-[ferredoxin] + 2 H(+) [RHEA:24488]

Pathway: isopentenyl diphosphate biosynthesis via DXP pathway (isoprenoid biosynthesis) in Sagittula stellata E-37.
